Organism: Pseudotsuga menziesii
Source: PlantRegMap
Method: promoter scan with the factor's binding motif, no further support

Genes with the motif in their promoter (473):
PSME_00000006 PSME_00000050 PSME_00000151 PSME_00000204 PSME_00000393 PSME_00000471 PSME_00000783 PSME_00000799 PSME_00000895 PSME_00000911 PSME_00000946 PSME_00001221 PSME_00001263 PSME_00001400 PSME_00001460 PSME_00001565 PSME_00001568 PSME_00001572 PSME_00001635 PSME_00001736 PSME_00001780 PSME_00001836 PSME_00001865 PSME_00001899 PSME_00001974
PSME_00002254 PSME_00002345 PSME_00002431 PSME_00002728 PSME_00002729 PSME_00002775 PSME_00002799 PSME_00002823 PSME_00002852 PSME_00003101 PSME_00003242 PSME_00003776 PSME_00004125 PSME_00004178 PSME_00004493 PSME_00004719 PSME_00004720 PSME_00004788 PSME_00005179 PSME_00005229 PSME_00005238 PSME_00005256 PSME_00005636 PSME_00005714 PSME_00005805
PSME_00005875 PSME_00006060 PSME_00006064 PSME_00006464 PSME_00006863 PSME_00006873 PSME_00006897 PSME_00006981 PSME_00007015 PSME_00007124 PSME_00007165 PSME_00007322 PSME_00007335 PSME_00007393 PSME_00007509 PSME_00007549 PSME_00007752 PSME_00007934 PSME_00008003 PSME_00008205 PSME_00008280 PSME_00008306 PSME_00008341 PSME_00008360 PSME_00008393
PSME_00008429 PSME_00008583 PSME_00008695 PSME_00008791 PSME_00008835 PSME_00008956 PSME_00009076 PSME_00009650 PSME_00009872 PSME_00009908 PSME_00010005 PSME_00010048 PSME_00010305 PSME_00010306 PSME_00010605 PSME_00010640 PSME_00010919 PSME_00011018 PSME_00011025 PSME_00011070 PSME_00011165 PSME_00011171 PSME_00011384 PSME_00011597 PSME_00011728
PSME_00011738 PSME_00012011 PSME_00012012 PSME_00012034 PSME_00012214 PSME_00012252 PSME_00012256 PSME_00012279 PSME_00012281 PSME_00012348 PSME_00012377 PSME_00012404 PSME_00012482 PSME_00012609 PSME_00012724 PSME_00012840 PSME_00012841 PSME_00012843 PSME_00012900 PSME_00013118 PSME_00013187 PSME_00013464 PSME_00013554 PSME_00013694 PSME_00013762
PSME_00013822 PSME_00013898 PSME_00013965 PSME_00013985 PSME_00014120 PSME_00014303 PSME_00014557 PSME_00014633 PSME_00014715 PSME_00014738 PSME_00014905 PSME_00015070 PSME_00015071 PSME_00015230 PSME_00015289 PSME_00015442 PSME_00015721 PSME_00015746 PSME_00015928 PSME_00015942 PSME_00016289 PSME_00016437 PSME_00016516 PSME_00016558 PSME_00016559
PSME_00016737 PSME_00016960 PSME_00016984 PSME_00017030 PSME_00017128 PSME_00017386 PSME_00017450 PSME_00017504 PSME_00017589 PSME_00017609 PSME_00017624 PSME_00017675 PSME_00017740 PSME_00017807 PSME_00017851 PSME_00017980 PSME_00018014 PSME_00018123 PSME_00018705 PSME_00018723 PSME_00018876 PSME_00018877 PSME_00019034 PSME_00019132 PSME_00019179
PSME_00019418 PSME_00019446 PSME_00019611 PSME_00019843 PSME_00019947 PSME_00020044 PSME_00020123 PSME_00020430 PSME_00020612 PSME_00020735 PSME_00020915 PSME_00021037 PSME_00021389 PSME_00021416 PSME_00021627 PSME_00021663 PSME_00021801 PSME_00021969 PSME_00022099 PSME_00022259 PSME_00022322 PSME_00022531 PSME_00022590 PSME_00022659 PSME_00022779
PSME_00022911 PSME_00023271 PSME_00023292 PSME_00023309 PSME_00023343 PSME_00023406 PSME_00023639 PSME_00023692 PSME_00023697 PSME_00023886 PSME_00023928 PSME_00024219 PSME_00024233 PSME_00024293 PSME_00024307 PSME_00024574 PSME_00024924 PSME_00025067 PSME_00025162 PSME_00025208 PSME_00025407 PSME_00025484 PSME_00025558 PSME_00025644 PSME_00026005
PSME_00026209 PSME_00026285 PSME_00026561 PSME_00026569 PSME_00026641 PSME_00026825 PSME_00026975 PSME_00027061 PSME_00027145 PSME_00027184 PSME_00027225 PSME_00027890 PSME_00028011 PSME_00028189 PSME_00028257 PSME_00028368 PSME_00028620 PSME_00028656 PSME_00028657 PSME_00028727 PSME_00028847 PSME_00029040 PSME_00029126 PSME_00029479 PSME_00029491
PSME_00029502 PSME_00029516 PSME_00029519 PSME_00029713 PSME_00029810 PSME_00029831 PSME_00030012 PSME_00030181 PSME_00030333 PSME_00030462 PSME_00030474 PSME_00030493 PSME_00030991 PSME_00030992 PSME_00031059 PSME_00031416 PSME_00031450 PSME_00031621 PSME_00031695 PSME_00031705 PSME_00031838 PSME_00032116 PSME_00032139 PSME_00032142 PSME_00032218
PSME_00032221 PSME_00032302 PSME_00032388 PSME_00032389 PSME_00032496 PSME_00032684 PSME_00032859 PSME_00033068 PSME_00033169 PSME_00033310 PSME_00033328 PSME_00033332 PSME_00033445 PSME_00033532 PSME_00033646 PSME_00033883 PSME_00034094 PSME_00034205 PSME_00034439 PSME_00034503 PSME_00034512 PSME_00034549 PSME_00034633 PSME_00034698 PSME_00034742
PSME_00034811 PSME_00034831 PSME_00034950 PSME_00035034 PSME_00035043 PSME_00035233 PSME_00035300 PSME_00035371 PSME_00035407 PSME_00035676 PSME_00035795 PSME_00035808 PSME_00035852 PSME_00035894 PSME_00035998 PSME_00036381 PSME_00036395 PSME_00036637 PSME_00036752 PSME_00036781 PSME_00037229 PSME_00037446 PSME_00037899 PSME_00037989 PSME_00038662
PSME_00038863 PSME_00038974 PSME_00039093 PSME_00039134 PSME_00039138 PSME_00039356 PSME_00039375 PSME_00039376 PSME_00039573 PSME_00039697 PSME_00039929 PSME_00039968 PSME_00040013 PSME_00040067 PSME_00040171 PSME_00040241 PSME_00040423 PSME_00040525 PSME_00040541 PSME_00040619 PSME_00040722 PSME_00040888 PSME_00040989 PSME_00041335 PSME_00041336
PSME_00041371 PSME_00041422 PSME_00041490 PSME_00041807 PSME_00041953 PSME_00041954 PSME_00041955 PSME_00042307 PSME_00042370 PSME_00042664 PSME_00042795 PSME_00043033 PSME_00043076 PSME_00043134 PSME_00043206 PSME_00043207 PSME_00043258 PSME_00043280 PSME_00043286 PSME_00043321 PSME_00043527 PSME_00043566 PSME_00043614 PSME_00043647 PSME_00043686
PSME_00043687 PSME_00043753 PSME_00043756 PSME_00043951 PSME_00044064 PSME_00044345 PSME_00044576 PSME_00044588 PSME_00044702 PSME_00044716 PSME_00044980 PSME_00045030 PSME_00045075 PSME_00045109 PSME_00045241 PSME_00045300 PSME_00045489 PSME_00045720 PSME_00045721 PSME_00045831 PSME_00046160 PSME_00046334 PSME_00046349 PSME_00046465 PSME_00046581
PSME_00046608 PSME_00046778 PSME_00046790 PSME_00046823 PSME_00046939 PSME_00047032 PSME_00047101 PSME_00047111 PSME_00047134 PSME_00047200 PSME_00047213 PSME_00047319 PSME_00047387 PSME_00047410 PSME_00047488 PSME_00047852 PSME_00047874 PSME_00048032 PSME_00048115 PSME_00048372 PSME_00048488 PSME_00048528 PSME_00048612 PSME_00048842 PSME_00048942
PSME_00048947 PSME_00049352 PSME_00049411 PSME_00049465 PSME_00049634 PSME_00049773 PSME_00050353 PSME_00050428 PSME_00050464 PSME_00050627 PSME_00050884 PSME_00051294 PSME_00051403 PSME_00051723 PSME_00051781 PSME_00051792 PSME_00052435 PSME_00052523 PSME_00052588 PSME_00052599 PSME_00052834 PSME_00052842 PSME_00052998 PSME_00053209 PSME_00053278
PSME_00053424 PSME_00053638 PSME_00053817 PSME_00053978 PSME_00054029 PSME_00054059 PSME_00054407 PSME_00054440 PSME_00054457 PSME_00054540 PSME_00054742 PSME_00054804 PSME_00054805 PSME_00054834 PSME_00054941 PSME_00055320 PSME_00055655 PSME_00055881 PSME_00055997 PSME_00056130 PSME_00056180 PSME_00057099 PSME_00057222

Regulon: PSME_00021152 targets
